Type II secretion/Type IV pili in Peptacetobacter hiranonis DSM 13275

Genome GCF_008151785.1 (Clostridia); 6 of 27 orthologous groups present.

- GspE, Type II secretion system/type IV pilus assembly ATPase GspE/PulE/PilB (COG2804): KGNDJEFE_RS02450 (WP_006439624.1, 437 aa)
- GspF, Type II secretion system/type IV pilus membrane platform protein GspF/PulF/PilC (COG1459): KGNDJEFE_RS02455 (WP_006439625.1, 374 aa)
- GspO, Type II secretion system/type IV prepilin peptidase GspO/PulO/PilD (COG1989): KGNDJEFE_RS11395 (WP_006441158.1, 220 aa)
- GspO, Type II secretion system/type IV prepilin peptidase GspO/PulO/PilD (COG2165): KGNDJEFE_RS02460 (WP_071585580.1, 140 aa)
- PilF, Type IV pilus assembly pilotin PilF, contains TPR repeats (COG3063): KGNDJEFE_RS05805 (WP_040410473.1, 622 aa)
- PilT, Type IV pilus retraction ATPase PilT/PilU (COG2805): KGNDJEFE_RS11410 (WP_050754692.1, 399 aa)
Not found in this genome: EpsS (COG6003), FimT (COG4970), GspC (COG3031), GspD (COG1450), GspL (COG4972), GspM (COG3166), GspN (COG6001), GspS (COG6002), ComE (COG4796), PulJ (COG4795), PilO (COG3167), FimV (COG3170), PilA (COG4969), PilE (COG4968), PilJ (COG6004), PilV (COG4967), PilW (COG4966), PilX (COG4726), PilY1 (COG3419), PilX2 (COG6006), PilY2 (COG6005)
